A KEGG organism pathway
Organism: Ketogulonicigenium robustum (Prokaryotes > Bacteria > Alphaproteobacteria > Ketogulonicigenium)
Projected from a reference pathway through KEGG orthologs, so not all of it need apply to this organism.

[Reactions]
  Acetyl-CoA => Malonyl-CoA. ATP + Acetyl-CoA + HCO3- <=> ADP + Orthophosphate + Malonyl-CoA (R00742, EC 6.4.1.2). Catalysed by acetyl-CoA/propionyl-CoA/long-chain acyl-CoA carboxylase, biotin carboxylase, biotin carboxyl carrier protein: bccA (BVG79_p1000194).
  Malonyl-CoA + Acyl-carrier protein => Malonyl-[acyl-carrier protein]. Malonyl-CoA + Acyl-carrier protein <=> CoA + Malonyl-[acyl-carrier protein] (R01626, EC 2.3.1.39). Catalysed by [acyl-carrier-protein] S-malonyltransferase: fabD (BVG79_00906).
  Very-long-chain acyl-CoA => Very-long-chain alpha-carboxyacyl-CoA. ATP + Very-long-chain acyl-CoA + HCO3- <=> ADP + Orthophosphate + Very-long-chain alpha-carboxyacyl-CoA (R13256, EC 6.4.1.-). Catalysed by acetyl-CoA/propionyl-CoA/long-chain acyl-CoA carboxylase, biotin carboxylase, biotin carboxyl carrier protein: bccA.
  Apo-[acyl-carrier protein] => Acyl-carrier protein. CoA + Apo-[acyl-carrier protein] <=> Adenosine 3',5'-bisphosphate + Acyl-carrier protein (R01625, EC 2.7.8.7). Catalysed by holo-[acyl-carrier protein] synthase: acpS (BVG79_00417).

[Other genes on the map]
  acpP (BVG79_00908): acyl carrier protein [K02078]

This pathway is Mycolic acid biosynthesis - Ketogulonicigenium robustum.
KEGG pathway kro00074
Class: Metabolism > Lipid metabolism
